Q6H7T6
Organism: Oryza sativa Japonica Group

Receptors in cell-cell communication lists:
C7J409: listed by PlantPhoneDB; from orthologs
Os01g0364100: listed by PlantPhoneDB; from orthologs
Os02g0111600: listed by PlantPhoneDB; from orthologs
Os02g0807800: listed by PlantPhoneDB; from orthologs
Os03g0225700: listed by PlantPhoneDB; from orthologs
Os03g0333200: listed by PlantPhoneDB; from orthologs
Os06g0126250: listed by PlantPhoneDB; from orthologs
Os06g0170100: listed by PlantPhoneDB; from orthologs
Os06g0334300: listed by PlantPhoneDB; from orthologs
Os06g0705200: listed by PlantPhoneDB; from orthologs
Os09g0561600: listed by PlantPhoneDB; from orthologs
Os09g0562600: listed by PlantPhoneDB; from orthologs
Q0DJ78: listed by PlantPhoneDB; from orthologs
Q0J111: listed by PlantPhoneDB; from orthologs
Q0J4N7: listed by PlantPhoneDB; from orthologs
Q0J9H6: listed by PlantPhoneDB; from orthologs
Q5VSC1: listed by PlantPhoneDB; from orthologs
Q5W6V9: listed by PlantPhoneDB; from orthologs
Q5Z8A9: listed by PlantPhoneDB; from orthologs
Q5Z8U0: listed by PlantPhoneDB; from orthologs
Q653C0: listed by PlantPhoneDB; from orthologs
Q653D0: listed by PlantPhoneDB; from orthologs
Q653D1: listed by PlantPhoneDB; from orthologs
Q6K1S9: listed by PlantPhoneDB; from orthologs
Q6K4J3: listed by PlantPhoneDB; from orthologs
Q6Z8Y6: listed by PlantPhoneDB; from orthologs
Q6ZK05: listed by PlantPhoneDB; from orthologs
Q6ZK06: listed by PlantPhoneDB; from orthologs
Q75IR9: listed by PlantPhoneDB; from orthologs
Q7XKV8: listed by PlantPhoneDB; from orthologs
Q7XMP2: listed by PlantPhoneDB; from orthologs
Q7XTT9: listed by PlantPhoneDB; from orthologs
Q84SY9: listed by PlantPhoneDB; from orthologs
Q94EF4: listed by PlantPhoneDB; from orthologs
Q94HA8: listed by PlantPhoneDB; from orthologs